# Bltp3a
Organism: Rattus norvegicus (translated from human by orthology)
Identifier: A0A8I6A3T8

Regulation collected from pathway and interaction resources:
Tp53 (Cellular tumor antigen p53) induces transcription of Bltp3a [TRRUST, DoRothEA confidence D; PMID 18220474]